Organism: Rattus norvegicus (translated from human by orthology)
Evidence: text mining, prediction, high-throughput screens or automatic expansion of pathway diagrams; not curated as such by hand

Text-mined or predicted regulation:
1. Transcription factors without a cited paper, each regulates transcription of [this gene product]: A6HTZ6, A6JL60, A6JMJ5, Bclaf1, Sp2, Taf1 [ENCODE-proximal]; Atf2, Elf5, Elk1, Zzz3 [ReMap, DoRothEA confidence D]; E2f4, Ets1, Prdm14 [PAZAR, DoRothEA confidence D]; Hnf4a [JASPAR, PAZAR, DoRothEA confidence C]

Target: Rps7
Identifier: P62083
Protein name: Small ribosomal subunit protein eS7